A KEGG organism pathway
Organism: Lonsdalea britannica (Prokaryotes > Bacteria > Enterobacteria > Lonsdalea)
The steps and any description are KEGG's general ones. This genome's genes are matched to them by orthology.

Reactions
1D-myo-Inositol 3-phosphate => myo-Inositol. 1D-myo-Inositol 3-phosphate + H2O <=> myo-Inositol + Orthophosphate (R01187, EC 3.1.3.25). Catalysed by myo-inositol-1(or 4)-monophosphatase: CKQ53_17775.
Inositol 1-phosphate => myo-Inositol. Inositol 1-phosphate + H2O <=> myo-Inositol + Orthophosphate (R01185, EC 3.1.3.25). Catalysed by myo-inositol-1(or 4)-monophosphatase: CKQ53_17775.
Glycerone phosphate => D-Glyceraldehyde 3-phosphate. D-Glyceraldehyde 3-phosphate <=> Glycerone phosphate (R01015, EC 5.3.1.1). Catalysed by triosephosphate isomerase (TIM): CKQ53_04445.
myo-Inositol 4-phosphate => myo-Inositol. myo-Inositol 4-phosphate + H2O <=> myo-Inositol + Orthophosphate (R01186, EC 3.1.3.25). Catalysed by myo-inositol-1(or 4)-monophosphatase: CKQ53_17775.
Phytic acid => Inositol 1,2,3,5,6-pentakisphosphate. Phytic acid + H2O <=> Inositol 1,2,3,5,6-pentakisphosphate + Orthophosphate (R03372, EC 3.1.3.26). Catalysed by 4-phytase / acid phosphatase: CKQ53_08705.

Name of this pathway: Inositol phosphate metabolism - Lonsdalea britannica
KEGG pathway lbq00562
Class: Metabolism > Carbohydrate metabolism
